Carbohydrate-active enzymes of one genome, by CAZy family (locus or protein name [GenBank protein]).
Glycoside Hydrolases (GH) in 147 proteins; GlycosylTransferases (GT) in 98 proteins; Polysaccharide Lyases (PL) in 18 proteins; Carbohydrate Esterases (CE) in 12 proteins; Auxiliary Activitys (AA) in 3 proteins; Carbohydrate-Binding Modules (CBM) in 106 proteins

GH1
  QCD66_19205 [XLD85797.1]
  QCD66_33140 [XLD92594.1]
  QCD66_11560 [XLD91030.1]
  QCD66_10775 [XLD90891.1]
  QCD66_27800 [XLD87398.1]
  QCD66_18220 [XLD85608.1]
  QCD66_08380 [XLD90469.1]
GH2
  QCD66_29530 [XLD87709.1]
GH3
  QCD66_19660 [XLD85885.1]
  QCD66_24745 [XLD86832.1]
  QCD66_29780 [XLD87757.1]
  QCD66_08285 [XLD90451.1]
GH3+CBM6
  QCD66_14400 [XLD91541.1]
GH5+CBM2
  QCD66_25935 [XLD87046.1]
  QCD66_18380 [XLD85638.1]
GH6
  QCD66_31700 [XLD88105.1]
GH6+CBM2
  QCD66_24905 [XLD86862.1]
GH9+CBM3+CBM2
  QCD66_27770 [XLD92509.1]
GH10+CBM2
  QCD66_22460 [XLD86412.1]
GH11+CBM2
  QCD66_14900 [XLD91624.1]
GH12
  QCD66_21155 [XLD86167.1]
GH13
  QCD66_32220 [XLD88197.1]
  QCD66_06390 (fragment) [XLD92284.1]
  QCD66_32210 (fragment) [XLD88195.1]
  QCD66_32355 [XLD88221.1]
  QCD66_32215 [XLD88196.1]
  QCD66_32205 [XLD88194.1]
  QCD66_23610 (fragment) [XLD86631.1]
  QCD66_00975 [XLD89125.1]
  QCD66_13300 (TreY) [XLD91347.1]
GH13+CBM20
  QCD66_19010 [XLD85758.1]
  QCD66_32225 [XLD88198.1]
GH13+CBM20+CBM20+CBM20
  QCD66_16315 [XLD91885.1]
GH13+CBM41+CBM41+CBM48+GH13
  QCD66_10280 (PulA) [XLD90803.1]
GH15
  QCD66_19650 [XLD92438.1]
  QCD66_06905 (OtsB) [XLD92288.1]
  QCD66_13850 [XLD91438.1]
  QCD66_20960 [XLD86131.1]
GH16+CBM13
  QCD66_31335 [XLD92565.1]
GH18
  QCD66_08520 [XLD90492.1]
GH18+CBM13
  QCD66_19175 [XLD85791.1]
GH20
  QCD66_07585 [XLD90320.1]
GH26
  QCD66_15665 [XLD91772.1]
  QCD66_04365 [XLD89724.1]
  QCD66_19950 [XLD85937.1]
  QCD66_04320 (fragment) [XLD89717.1]
GH27+CBM13
  QCD66_15445 [XLD91728.1]
GH30+CBM13
  QCD66_18255 [XLD85615.1]
GH31
  QCD66_20305 [XLD86003.1]
GH35
  QCD66_27485 (fragment) [XLD87343.1]
GH36
  QCD66_12745 [XLD91249.1]
GH39
  QCD66_34675 [XLD88622.1]
GH42
  QCD66_15210 [XLD91683.1]
  QCD66_20295 [XLD86001.1]
GH43
  QCD66_15205 [XLD91682.1]
  QCD66_15430 [XLD91725.1]
  QCD66_15270 [XLD91695.1]
  QCD66_22225 [XLD86367.1]
  QCD66_14875 [XLD91620.1]
GH43+CBM42
  QCD66_15440 [XLD91727.1]
  QCD66_03115 [XLD89504.1]
GH43+CBM91
  QCD66_15295 [XLD91700.1]
  QCD66_20665 [XLD86073.1]
GH55
  QCD66_15670 [XLD91773.1]
GH62
  QCD66_23335 (fragment) [XLD86582.1]
GH63
  QCD66_05430 [XLD89929.1]
GH64
  QCD66_19530 [XLD85862.1]
GH65
  QCD66_34595 [XLD88608.1]
  QCD66_12335 [XLD91171.1]
  QCD66_02075 [XLD89314.1]
GH73
  QCD66_09930 (GsmA) [XLD90739.1]
  QCD66_22820 [XLD86481.1]
GH74+CBM2
  QCD66_08155 [XLD90428.1]
GH77
  QCD66_32250 (MalQ) [XLD88203.1]
GH81
  QCD66_08220 [XLD90440.1]
GH87
  QCD66_19335 [XLD85823.1]
GH88
  QCD66_00260 [XLD88998.1]
GH95
  QCD66_20300 [XLD86002.1]
GH114
  QCD66_29210 [XLD87654.1]
GH121
  QCD66_22220 [XLD86366.1]
  QCD66_15265 [XLD91694.1]
GH127
  QCD66_15260 [XLD91693.1]
GH130
  QCD66_10885 [XLD90910.1]
  QCD66_02635 (fragment) [XLD89421.1]
GH133
  QCD66_10690 [XLD90875.1]
GH135
  QCD66_29205 (fragment) [XLD87653.1]
GH146
  QCD66_21910 [XLD86310.1]
GH146+CBMnc
  QCD66_23540 [XLD86621.1]
GH166
  QCD66_13525 [XLD91386.1]
GH172
  QCD66_26315 [XLD87118.1]
GH176
  QCD66_22050 [XLD92457.1]
  QCD66_06630 [XLD90151.1]
  QCD66_28740 [XLD87570.1]
  QCD66_10670 [XLD90871.1]
  QCD66_10550 [XLD90851.1]
  QCD66_12305 [XLD91166.1]
  QCD66_11645 [XLD91045.1]
  QCD66_11630 [XLD91042.1]
GH183
  QCD66_20510 [XLD86043.1]
GH184
  QCD66_26245 [XLD87105.1]
  QCD66_26255 [XLD87107.1]
  QCD66_33935 [XLD88494.1]
  QCD66_15845 [XLD91804.1]
  QCD66_35520 [XLD88772.1]
  QCD66_26275 [XLD87111.1]
  QCD66_06655 [XLD90156.1]
  QCD66_13220 [XLD91336.1]
  QCD66_25130 [XLD86900.1]
  QCD66_05225 [XLD89888.1]
  QCD66_07335 [XLD90276.1]
GH191
  QCD66_13540 [XLD91389.1]
GH195+CBM32+CBM32
  QCD66_26160 [XLD87089.1]
GHnc
  QCD66_29770 [XLD87755.1]
  QCD66_32905 [XLD92589.1]
  QCD66_07790 [XLD90359.1]
  QCD66_09910 [XLD90736.1]
  QCD66_10695 [XLD92349.1]
  QCD66_12070 [XLD91122.1]
  QCD66_06620 [XLD90149.1]
  QCD66_26320 [XLD87119.1]
GHnc+CBM5
  QCD66_19715 [XLD85895.1]
GT1
  QCD66_20435 [XLD86029.1]
  QCD66_05415 [XLD89926.1]
  QCD66_16935 [XLD92000.1]
  QCD66_16890 [XLD91991.1]
  QCD66_19655 [XLD85884.1]
  QCD66_22795 [XLD86476.1]
  QCD66_16955 [XLD92004.1]
GT2
  QCD66_23130 [XLD86542.1]
  QCD66_31705 [XLD88106.1]
  QCD66_23455 [XLD86606.1]
  QCD66_27465 [XLD87339.1]
  QCD66_12090 [XLD91126.1]
  QCD66_02030 [XLD92238.1]
  QCD66_24810 [XLD86844.1]
  QCD66_29985 [XLD87795.1]
  QCD66_07030 [XLD90224.1]
  QCD66_26190 [XLD87094.1]
  QCD66_29990 [XLD87796.1]
  QCD66_12095 [XLD91127.1]
  QCD66_12115 [XLD91131.1]
  QCD66_29950 [XLD87788.1]
  QCD66_25030 [XLD86881.1]
  QCD66_29995 [XLD87797.1]
  QCD66_35840 [XLD88829.1]
  QCD66_27450 [XLD92504.1]
  QCD66_25020 [XLD86879.1]
  QCD66_02035 [XLD89306.1]
  QCD66_27455 [XLD87337.1]
  QCD66_13790 [XLD91427.1]
  QCD66_23125 [XLD86541.1]
  QCD66_29810 [XLD87763.1]
  QCD66_19945 [XLD85936.1]
  QCD66_16895 [XLD91992.1]
  QCD66_12125 [XLD91133.1]
  QCD66_18075 [XLD92207.1]
  QCD66_01995 [XLD89300.1]
  QCD66_34940 [XLD88675.1]
  QCD66_09235 [XLD90620.1]
  QCD66_21945 [XLD86317.1]
GT4
  QCD66_07730 [XLD90347.1]
  QCD66_24620 [XLD92478.1]
  QCD66_31290 [XLD88031.1]
  QCD66_23980 [XLD86698.1]
  QCD66_20045 [XLD85955.1]
  QCD66_10900 [XLD90912.1]
  QCD66_12120 [XLD91132.1]
  QCD66_35930 [XLD88847.1]
  QCD66_18575 [XLD85675.1]
  QCD66_13290 [XLD92372.1]
  QCD66_10895 [XLD90911.1]
  QCD66_19875 [XLD85923.1]
  QCD66_14290 [XLD91519.1]
  QCD66_34455 [XLD88580.1]
  QCD66_24795 [XLD86841.1]
  QCD66_10685 [XLD90874.1]
  QCD66_07805 [XLD90362.1]
  QCD66_04725 [XLD89791.1]
  QCD66_33110 (MshA) [XLD92593.1]
  QCD66_13560 (PelF) (fragment) [XLD91393.1]
  QCD66_09020 [XLD90584.1]
  QCD66_31070 [XLD87997.1]
  QCD66_19080 [XLD85772.1]
  QCD66_13565 (fragment) [XLD92379.1]
  QCD66_15820 [XLD91801.1]
  QCD66_19910 [XLD85929.1]
  QCD66_02185 [XLD89336.1]
  QCD66_27430 [XLD87333.1]
  QCD66_29970 [XLD87792.1]
GT9
  QCD66_01780 [XLD89260.1]
  QCD66_24805 [XLD86843.1]
  QCD66_24775 [XLD86838.1]
GT20
  QCD66_06910 [XLD90203.1]
  QCD66_09090 [XLD90594.1]
GT26
  QCD66_04315 [XLD89716.1]
  QCD66_00265 [XLD92655.1]
GT28
  QCD66_20970 [XLD86133.1]
  QCD66_09385 (MurG) [XLD90644.1]
GT39
  QCD66_32510 [XLD92581.1]
GT51
  QCD66_36385 [XLD88931.1]
  QCD66_34140 [XLD92619.1]
  QCD66_06885 [XLD90200.1]
GT55
  QCD66_29495 (MpgS) [XLD87703.1]
GT85
  QCD66_02000 [XLD89301.1]
GT87
  QCD66_05655 [XLD92278.1]
  QCD66_28710 [XLD87564.1]
  QCD66_27460 [XLD87338.1]
  QCD66_36270 [XLD88909.1]
  QCD66_21005 [XLD86139.1]
GT119
  QCD66_00295 [XLD92656.1]
  QCD66_09380 [XLD92324.1]
GTnc
  QCD66_04305 [XLD92270.1]
  QCD66_32260 [XLD88205.1]
  QCD66_02040 [XLD89307.1]
  QCD66_24800 [XLD86842.1]
  QCD66_32280 [XLD92577.1]
  QCD66_07035 [XLD90225.1]
  QCD66_26195 [XLD87095.1]
  QCD66_19085 [XLD85773.1]
PL1
  QCD66_33580 [XLD88431.1]
  QCD66_22900 [XLD86497.1]
  QCD66_18280 [XLD85620.1]
PL9
  QCD66_02435 [XLD89384.1]
  QCD66_16035 [XLD91839.1]
CE1
  QCD66_08735 [XLD90531.1]
CE3+CBM2
  QCD66_13390 [XLD91361.1]
CE4
  QCD66_00910 [XLD89113.1]
  QCD66_33265 [XLD88377.1]
CE7
  QCD66_05130 [XLD89869.1]
  QCD66_31340 [XLD88037.1]
CE9
  QCD66_33515 (NagA) [XLD88419.1]
CE14
  QCD66_21350 [XLD86204.1]
  QCD66_31625 (MshB) [XLD92566.1]
  QCD66_04645 (McA) [XLD89775.1]
  QCD66_04170 [XLD89689.1]
AA10+CBM12
  QCD66_18845 [XLD85727.1]
AA10+CBM2
  QCD66_10305 [XLD92339.1]
  QCD66_34515 [XLD88592.1]
CBM2
  QCD66_21110 [XLD86159.1]
  QCD66_22335 [XLD86388.1]
  QCD66_22660 [XLD86449.1]
  QCD66_15850 [XLD91805.1]
  QCD66_03300 [XLD89539.1]
  QCD66_13185 [XLD91330.1]
  QCD66_23400 [XLD86595.1]
  QCD66_17000 [XLD92013.1]
CBM2+GH18
  QCD66_31030 [XLD92553.1]
  QCD66_30935 [XLD87973.1]
  QCD66_30940 [XLD87974.1]
  QCD66_09150 [XLD90604.1]
CBM2+GH48
  QCD66_10780 [XLD90892.1]
CBM2+GH5
  QCD66_29760 [XLD87753.1]
CBM2+GH5+CBM46
  QCD66_10850 [XLD90906.1]
CBM2+GH6
  QCD66_06290 [XLD90088.1]
CBM2+PL11
  QCD66_17180 [XLD92042.1]
CBM2+PL31
  QCD66_33060 [XLD88343.1]
CBM4+GH9+CBM2
  QCD66_24985 [XLD86873.1]
CBM5+CBM12+GH19
  QCD66_02060 [XLD89311.1]
CBM6
  QCD66_12905 [XLD91278.1]
  QCD66_07680 [XLD90337.1]
CBM6+CBM13
  QCD66_07820 [XLD90365.1]
CBM6+CBM91+CBM91
  QCD66_28610 [XLD87545.1]
CBM6+GH3
  QCD66_20330 [XLD86008.1]
CBM12
  QCD66_16475 [XLD91914.1]
CBM13
  QCD66_28005 [XLD87438.1]
  QCD66_07960 [XLD90389.1]
  QCD66_35555 [XLD88779.1]
  QCD66_17900 [XLD92177.1]
  QCD66_13400 [XLD91363.1]
  QCD66_35860 [XLD88833.1]
  QCD66_07825 [XLD90366.1]
  QCD66_17890 [XLD92175.1]
CBM13+CE8
  QCD66_21150 [XLD92450.1]
CBM13+GH43
  QCD66_15435 [XLD91726.1]
  QCD66_03110 [XLD92248.1]
CBM13+GH62
  QCD66_23535 [XLD86620.1]
CBM13+PL1
  QCD66_21145 [XLD86166.1]
CBM13+PL11
  QCD66_15415 [XLD92399.1]
CBM13+PL3
  QCD66_17145 [XLD92416.1]
CBM22+GH10+CBM2
  QCD66_25985 [XLD87055.1]
CBM25+CBM25+GH13
  QCD66_30465 [XLD87884.1]
CBM32
  QCD66_25925 [XLD87044.1]
  QCD66_27545 [XLD87354.1]
  QCD66_25930 [XLD87045.1]
  QCD66_19245 [XLD85805.1]
  QCD66_26290 [XLD87114.1]
CBM32+CBM32+CBM32+GH16
  QCD66_19830 [XLD85916.1]
CBM32+CBM32+CBM32+GH87
  QCD66_19140 [XLD85784.1]
  QCD66_06005 [XLD90031.1]
CBM32+CBM32+GH16+GH158+CBM32
  QCD66_19200 [XLD85796.1]
CBM32+CBM32+GH55
  QCD66_19235 [XLD85803.1]
CBM32+GH53
  QCD66_23555 [XLD86623.1]
CBM35
  QCD66_14700 [XLD91588.1]
CBM42
  QCD66_07045 [XLD90227.1]
CBM48+GH13
  QCD66_13285 (GlgB) [XLD91345.1]
  QCD66_13295 (GlgX) [XLD91346.1]
  QCD66_13305 (TreZ) [XLD91348.1]
CBM50
  QCD66_00990 [XLD89128.1]
CBM63
  QCD66_05585 [XLD89958.1]
CBM66+PL1
  QCD66_05110 [XLD89865.1]
  QCD66_05115 [XLD89866.1]
  QCD66_33575 [XLD88430.1]
  QCD66_13200 [XLD91332.1]
  QCD66_02405 [XLD89379.1]
  QCD66_05120 [XLD89867.1]
CBM66+PL3
  QCD66_20620 [XLD86064.1]
CBM66+PL9
  QCD66_20615 [XLD86063.1]
CBMnc
  QCD66_27940 [XLD87425.1]
CBMnc+CBMnc
  QCD66_22100 [XLD86346.1]

Name of this entry: Polymorphospora sp. A560.